L-histidine biosynthesis in Nocardioides cavernae

Class: Amino-acid biosynthesis. Proteins placed by automatic annotation (unreviewed entries).

Sub-pathway: L-histidine from 5-phospho-alpha-D-ribose 1-diphosphate
Step 1 of 9: ATP phosphoribosyltransferase (EC 2.4.2.17). Genes: hisG (F4692_003366, A0A7Y9KUU5)
  1-(5-phospho-beta-D-ribosyl)-ATP + diphosphate = 5-phospho-alpha-D-ribose 1-diphosphate + ATP [RHEA:18473]
Step 2 of 9: phosphoribosyl-ATP diphosphatase (EC 3.6.1.31). Genes: hisE (F4692_003367, A0A7Y9KT42)
  1-(5-phospho-beta-D-ribosyl)-ATP + H2O = 1-(5-phospho-beta-D-ribosyl)-5'-AMP + diphosphate + H(+) [RHEA:22828]
Step 3 of 9: phosphoribosyl-AMP cyclohydrolase (EC 3.5.4.19); phosphoribosyl-ATP diphosphatase (EC 3.6.1.31). Genes: hisI (F4692_003923, A0A7Y9KUK6)
  1-(5-phospho-beta-D-ribosyl)-5'-AMP + H2O = 1-(5-phospho-beta-D-ribosyl)-5-[(5-phospho-beta-D-ribosylamino)methylideneamino]imidazole-4-carboxamide [RHEA:20049]
  1-(5-phospho-beta-D-ribosyl)-ATP + H2O = 1-(5-phospho-beta-D-ribosyl)-5'-AMP + diphosphate + H(+) [RHEA:22828]
Step 4 of 9: 1-(5-phosphoribosyl)-5-[(5-phosphoribosylamino)methylideneamino]imidazole-4-carboxamide isomerase (EC 5.3.1.16). Genes: hisA (F4692_003603, A0A7Y9KTG9)
  1-(5-phospho-beta-D-ribosyl)-5-[(5-phospho-beta-D-ribosylamino)methylideneamino]imidazole-4-carboxamide = 5-[(5-phospho-1-deoxy-D-ribulos-1-ylimino)methylamino]-1-(5-phospho-beta-D-ribosyl)imidazole-4-carboxamide [RHEA:15469]
Step 5 of 9: imidazole glycerol-phosphate synthase (EC 4.3.2.10). Genes: hisF (F4692_003601, A0A7Y9H5T2)
  5-[(5-phospho-1-deoxy-D-ribulos-1-ylimino)methylamino]-1-(5-phospho-beta-D-ribosyl)imidazole-4-carboxamide + L-glutamine = D-erythro-1-(imidazol-4-yl)glycerol 3-phosphate + 5-amino-1-(5-phospho-beta-D-ribosyl)imidazole-4-carboxamide + L-glutamate + H(+) [RHEA:24793]
Step 5 of 9: imidazole glycerol-phosphate synthase (EC 4.3.2.10); glutaminase (EC 3.5.1.2). Genes: hisH (F4692_003607, A0A7Y9KTB6)
  5-[(5-phospho-1-deoxy-D-ribulos-1-ylimino)methylamino]-1-(5-phospho-beta-D-ribosyl)imidazole-4-carboxamide + L-glutamine = D-erythro-1-(imidazol-4-yl)glycerol 3-phosphate + 5-amino-1-(5-phospho-beta-D-ribosyl)imidazole-4-carboxamide + L-glutamate + H(+) [RHEA:24793]
  L-glutamine + H2O = L-glutamate + NH4(+) [RHEA:15889]
Step 6 of 9: imidazoleglycerol-phosphate dehydratase (EC 4.2.1.19). Genes: hisB (F4692_003608, A0A7Y9H5T7)
  D-erythro-1-(imidazol-4-yl)glycerol 3-phosphate = 3-(imidazol-4-yl)-2-oxopropyl phosphate + H2O [RHEA:11040]
Step 7 of 9: histidinol-phosphate transaminase (EC 2.6.1.9). Genes: hisC (F4692_003609, A0A7Y9H698)
  L-histidinol phosphate + 2-oxoglutarate = 3-(imidazol-4-yl)-2-oxopropyl phosphate + L-glutamate [RHEA:23744]
Step 9 of 9: histidinol dehydrogenase (EC 1.1.1.23). Genes: hisD (F4692_003610, A0A7Y9H5T6)
  L-histidinol + 2 NAD(+) + H2O = L-histidine + 2 NADH + 3 H(+) [RHEA:20641]
